Staurosporine biosynthesis - Burkholderia semiarida
KEGG pathway bser00404
Organism: Burkholderia semiarida (Prokaryotes > Bacteria > Betaproteobacteria > Burkholderia)
Derived from the reference map by orthology, which does not show that the pathway is active here.
Only part of this genome's gene assignments is listed here.
Class: Metabolism > Biosynthesis of other secondary metabolites

[Reactions]
7-Chloro-L-tryptophan => Monodechloroaminopyrrolnitrin. 7-Chloro-L-tryptophan + Oxygen <=> Monodechloroaminopyrrolnitrin + CO2 + 2 H2O (R11105). Catalysed by monodechloroaminopyrrolnitrin synthase: R0290_29230.
